Cdh3
Organism: Mus musculus (translated from human by orthology)
Evidence: text mining, prediction, high-throughput screens or automatic expansion of pathway diagrams; not curated as such by hand
Identifier: P10287
Protein name: Cadherin-3

Text-mined or predicted regulation:
- Cebpb (CCAAT/enhancer-binding protein beta) induces transcription of Cdh3 [ExTRI, GEREDB; PMID 20385540, 23405208]
- Dnmt1 (DNA (cytosine-5)-methyltransferase 1) induces transcription of Cdh3 [ExTRI; PMID 23405208]
- Esr1 (Estrogen receptor) induces transcription of Cdh3 [ExTRI, PAZAR, DoRothEA confidence D; PMID 20385540]
- Hnf4a (Hepatocyte nuclear factor 4-alpha) induces transcription of Cdh3 [ExTRI; PMID 17292359]
- Pax3 induces transcription of Cdh3 [ExTRI; PMID 22710718]
- Smad4 (SMAD family member 4) induces transcription of Cdh3 [GEREDB; PMID 15095268]
- Snai1 (Zinc finger protein SNAI1) induces transcription of Cdh3 [ExTRI; PMID 15492833]
- Tp53 (Cellular tumor antigen p53) induces transcription of Cdh3 [ExTRI; PMID 16115928]
- Tp63 (Tumor protein 63) induces transcription of Cdh3 [ExTRI; PMID 18199584]
- Transcription factors without a cited paper, each regulates transcription of Cdh3: Cebpa, Ctcf, Egr1, Foxa1, Stat1, Tal1 [PAZAR, DoRothEA confidence D]; Tfap2c [ARACNe-GTEx, PAZAR, DoRothEA confidence D]